MapMan bin: External stimuli response > light > red/far red light > substrate adaptor of  phytochrome signalling SCF ubiquitin ligase (EID1)
Species: Petunia axillaris
Database: MapMan bin assignment (PLAZA 5.0)
Identifier: 26.1.1.4
Parent bin: External stimuli response > light > red/far red light

Genes assigned to this bin (1):
- Peaxi162Scf00001g00452
